Organism: Bradyrhizobium nitroreducens. Proteins placed by automatic annotation (unreviewed entries).

Sub-pathway: 2-hydroxy-3-oxobutyl phosphate from D-ribulose 5-phosphate
Step 1 of 1: 3,4-dihydroxy-2-butanone-4-phosphate synthase (EC 4.1.99.12). Genes: ribB (TSA1_31665, A0A2M6UJM9), TSA1_33835 (A0A2M6UKX9)
  D-ribulose 5-phosphate = (2S)-2-hydroxy-3-oxobutyl phosphate + formate + H(+) [RHEA:18457]

Sub-pathway: 5-amino-6-(D-ribitylamino)uracil from GTP
Step 2 of 4: diaminohydroxyphosphoribosylaminopyrimidine deaminase (EC 3.5.4.26); 5-amino-6-(5-phosphoribosylamino)uracil reductase (EC 1.1.1.193). Genes: TSA1_17785 (A0A2M6UCT7)
  2,5-diamino-6-hydroxy-4-(5-phosphoribosylamino)-pyrimidine + H2O + H(+) = 5-amino-6-(5-phospho-D-ribosylamino)uracil + NH4(+) [RHEA:21868]
  5-amino-6-(5-phospho-D-ribitylamino)uracil + NADP(+) = 5-amino-6-(5-phospho-D-ribosylamino)uracil + NADPH + H(+) [RHEA:17845]

Sub-pathway: riboflavin from 2-hydroxy-3-oxobutyl phosphate and 5-amino-6-(D-ribitylamino)uracil
Step 1 of 2: 6,7-dimethyl-8-ribityllumazine synthase (EC 2.5.1.78). Genes: ribH (TSA1_17800, A0A2M6UCV6), ribH (TSA1_21200, A0A2M6UEF0)
  (2S)-2-hydroxy-3-oxobutyl phosphate + 5-amino-6-(D-ribitylamino)uracil = 6,7-dimethyl-8-(1-D-ribityl)lumazine + phosphate + 2 H2O + H(+) [RHEA:26152]

Not placed at a step:
Other members. Genes: TSA1_20895 (A0A2M6UEC3)

Pathway: riboflavin biosynthesis (cofactor biosynthesis) in Bradyrhizobium nitroreducens.
